Pathway: Leukocyte transendothelial migration - Mus caroli (Ryukyu mouse)
KEGG pathway mcal04670
Organism: Mus caroli (Ryukyu mouse) (Eukaryotes > Animals > Mammals > Rodents)
The steps and any description are KEGG's general ones. This genome's genes are matched to them by orthology.
Class: Organismal Systems > Immune system

## Interactions and regulation (reference wiring, genes placed by orthology)
  Key: -> activation, -| inhibition, => induced expression, =| repressed expression, --- binding, -+- dissociation, ..> indirect effect, -/- lost interaction, ... state change.
  Rapgef4/Rapgef3 -> the complex of Rap1a/Rap1b + Rassf5
  the complex of Rap1a/Rap1b + Rassf5 -> the complex of Itgb1 + Itga4; the complex of Itgal + Itgb2/110311769 [ITGB2]; the complex of Itgam + Itgb2/110311769 [ITGB2]
  the complex of Itgal + Itgb2/110311769 [ITGB2] -> Vav3/Vav2/Vav1
  the complex of Itgal + Itgb2/110311769 [ITGB2] ..> Ptk2b
  Vav3/Vav2/Vav1 -> Rhoa/110292411 [RHOA]
  Rhoa/110292411 [RHOA] -> Rock1/Rock2
  Rock1/Rock2 -> Myl2 group (Myl2, Myl7, Myl9, Myl10, Myl12b, Myl11, 110312338 [MYL12])
  Ptk2b ..> Vav3/Vav2/Vav1
  Vav3/Vav2/Vav1 -> Rac2; Cdc42; Rac1
  Jam3 --- the complex of Itgb2/110311769 [ITGB2] + Itgam
  F11r --- the complex of Itgb2/110311769 [ITGB2] + Itgal
  Vcam1 --- the complex of Itgb1 + Itga4; Msn/Ezr
  Vcam1 ..> Pik3ca group (Pik3ca, Pik3cd, Pik3cb, Pik3r3, Pik3r2, Pik3r1)
  Msn/Ezr ..> Actb/Actg1
  Pik3ca group ..> Rac1
  Rac1 -> the complex of Cybb + Cyba + Ncf2 + Ncf1 + Ncf4
  Msn/Ezr --- Icam1
  Icam1 --- the complex of Itgal + Itgb2/110311769 [ITGB2]
  Icam1 -> Plcg1/Plcg2
  Icam1 ..> Rhoa/110292411 [RHOA]
  Rhoa/110292411 [RHOA] ..> Ptk2; Pxn; Bcar1
  Rock1/Rock2 -> Myl2 group (phosphorylation)
  Myl2 group -> Actb/Actg1
  Actb/Actg1 --- Ctnna1/Ctnna2/Ctnna3
  Ctnna1/Ctnna2/Ctnna3 --- Ctnnb1
  Thy1 --- the complex of Itgam + Itgb2/110311769 [ITGB2]
  Thy1 -| Arhgap35/Arhgap5
  Arhgap35/Arhgap5 -| Rhoa/110292411 [RHOA]
  Cxcl12 --- Cxcr4
  Cxcr4 --- Gnai3/Gnai1/Gnai2
  Cxcr4 ..> Ptk2b
  Gnai3/Gnai1/Gnai2 -> Pik3ca group
  Pik3ca group -> Itk/Txk
  Itk/Txk -> Vav3/Vav2/Vav1
  Jam2 --- the complex of Itgb1 + Itga4
  Cd99l2/Cd99 --- Cd99l2/Cd99
  Pecam1 --- Ctnnb1
  Pecam1 -+- Pecam1
  Prkca/Prkcb/Prkcg ..> Ptk2; Pxn; Bcar1
  Rap1a/Rap1b -| Rhoa/110292411 [RHOA]; Sipa1
  Rap1a/Rap1b --- Afdn
  Cldn6 group (Cldn6, Cldn9, Cldn2, Cldn11, Cldn19, Cldn3, Cldn15, Cldn12, Cldn4, Cldn23, Cldn22, Cldn25, Cldn18, Cldn7, Cldn10, Cldn1, Cldn14, Cldn5, Cldn16, Cldn8, Cldn17, Cldn20, Ocln, Esam, 110287314 [CLDN], 110287318 [CLDN], 110287448 [CLDN], 110293857 [CLDN]) --- Cldn6 group
  Cdh5 --- Ctnnd1; Ctnnb1
  Cdh5 -+- Cdh5

## Genes
  Pik3ca (110290798): phosphatidylinositol 4,5-bisphosphate 3-kinase catalytic subunit alpha isoform [K00922; EC 2.7.1.153]
  Pik3cd (110292183): phosphatidylinositol 4,5-bisphosphate 3-kinase catalytic subunit delta isoform isoform X1 [K00922; EC 2.7.1.153]
  Pik3cb (110301355): phosphatidylinositol 4,5-bisphosphate 3-kinase catalytic subunit beta isoform [K00922; EC 2.7.1.153]
  Plcg1 (110290454): 1-phosphatidylinositol 4,5-bisphosphate phosphodiesterase gamma-1 [K01116; EC 3.1.4.11]
  Mmp2 (110299708): 72 kDa type IV collagenase [K01398; EC 3.4.24.24]
  Mmp9 (110290048): matrix metalloproteinase-9 isoform X1 [K01403; EC 3.4.24.35]
  Ctnnb1 (110301052): catenin beta-1 [K02105]
  Pik3r3 (110292624): phosphatidylinositol 3-kinase regulatory subunit gamma [K02649]
  Pik3r2 (110299855): phosphatidylinositol 3-kinase regulatory subunit beta isoform X1 [K02649]
  Pik3r1 (110308009): phosphatidylinositol 3-kinase regulatory subunit alpha isoform X1 [K02649]
  Prkca (110304357): protein kinase C alpha type [K02677; EC 2.7.11.13]
  Cxcr4 (110299256): C-X-C chemokine receptor type 4 isoform X1 [K04189]
  Rapgef4 (110289761): rap guanine nucleotide exchange factor 4 isoform X3 [K04351]
  Rap1a (110290796): ras-related protein Rap-1A [K04353]
  Rac1 (110293965): ras-related C3 botulinum toxin substrate 1 [K04392]
  Cdc42 (110292517): cell division control protein 42 homolog isoform X1 [K04393]
  Mapk12 (110310902): mitogen-activated protein kinase 12 [K04441; EC 2.7.11.24]
  Mapk11 (110310903): mitogen-activated protein kinase 11 isoform X2 [K04441; EC 2.7.11.24]
  Mapk14 (110312437): mitogen-activated protein kinase 14 isoform X1 [K04441; EC 2.7.11.24]
  Mapk13 (110312562): mitogen-activated protein kinase 13 [K04441; EC 2.7.11.24]
  110292411: transforming protein RhoA [K04513]
  Rhoa (110302438): transforming protein RhoA [K04513]
  Rock1 (110284478): rho-associated protein kinase 1 isoform X1 [K04514; EC 2.7.11.39]
  Gnai3 (110290775): guanine nucleotide-binding protein G(k) subunit alpha [K04630]
  Gnai1 (110294623): guanine nucleotide-binding protein G(i) subunit alpha-1 [K04630]
  Gnai2 (110301809): guanine nucleotide-binding protein G(i) subunit alpha-2 [K04630]
  Ctnnd1 (110306307): catenin delta-1 [K05690]
  Ctnna1 (110284850): catenin alpha-1 isoform X1 [K05691]
  Ctnna2 (110295850): catenin alpha-2 isoform X1 [K05691]
  Ctnna3 (110302662): catenin alpha-3 isoform X1 [K05691]
  Actb (110295381): actin, cytoplasmic 1 [K05692]
  Actg1 (110304283): actin, cytoplasmic 2 [K05692]
  Actn4 (110298906): alpha-actinin-4 isoform X1 [K05699]
  Actn1 (110306555): alpha-actinin-1 [K05699]
  Vcl (110309685): vinculin isoform X2 [K05700]
  Afdn (110284326): afadin isoform X17 [K05702]
  Itgal (110299482): integrin alpha-L isoform X1 [K05718]
  Itgb1 (110299930): integrin beta-1 isoform X2 [K05719]
  Ptk2 (110310271): focal adhesion kinase 1 isoform X6 [K05725; EC 2.7.10.2]
  Bcar1 (110299902): breast cancer anti-estrogen resistance protein 1 isoform X2 [K05726]
  Vav3 (110290661): guanine nucleotide exchange factor VAV3 isoform X1 [K05730]
  Vav2 (110310431): guanine nucleotide exchange factor VAV2 isoform X2 [K05730]
  Vav1 (110312346): proto-oncogene vav isoform X1 [K05730]
  Arhgap35 (110297432): rho GTPase-activating protein 35 [K05732]
  Pxn (110293855): paxillin isoform X1 [K05760]
  Msn (110286791): moesin [K05763]
  Plcg2 (110300336): 1-phosphatidylinositol 4,5-bisphosphate phosphodiesterase gamma-2 isoform X1 [K05859; EC 3.1.4.11]
  Ptk2b (110308944): protein-tyrosine kinase 2-beta isoform X1 [K05871; EC 2.7.10.2]
  Cldn6 (110284121): claudin-6 [K06087]
  Cldn9 (110284203): claudin-9 [K06087]
  Cldn2 (110286648): claudin-2 isoform X1 [K06087]
  110287314: claudin-34-like [K06087]
  110287318: claudin-34-like [K06087]
  110287448: claudin-34-like [K06087]
  Cldn11 (110291258): claudin-11 [K06087]
  Cldn19 (110293468): claudin-19 [K06087]
  110293857: claudin-13 [K06087]
  Cldn3 (110294482): claudin-3 [K06087]
  Cldn15 (110294968): claudin-15 [K06087]
  Cldn12 (110295032): claudin-12 [K06087]
  Cldn4 (110295257): claudin-4 [K06087]
  Cldn23 (110300765): claudin-23 [K06087]
  Cldn22 (110300932): claudin-22 [K06087]
  Cldn25 (110300977): putative claudin-25 [K06087]
  Cldn18 (110302086): claudin-18 isoform X1 [K06087]
  Cldn7 (110304873): claudin-7 [K06087]
  Cldn10 (110309436): claudin-10 isoform X1 [K06087]
  Cldn1 (110311408): claudin-1 [K06087]
  Cldn14 (110311494): claudin-14 [K06087]
  Cldn5 (110311649): claudin-5 [K06087]
  Cldn16 (110311875): claudin-16 [K06087]
  Cldn8 (110312074): claudin-8 [K06087]
  Cldn17 (110312097): claudin-17 [K06087]
  Cldn20 (110312490): claudin-20 [K06087]
  Ocln (110308396): occludin isoform X1 [K06088]
  F11r (110302693): junctional adhesion molecule A [K06089]
  Vasp (110297879): vasodilator-stimulated phosphoprotein isoform X1 [K06274]
  Itgam (110298307): integrin alpha-M isoform X2 [K06461]
  Itgb2 (110303281): integrin beta-2 [K06464]
  110311769: integrin beta-2-like protein [K06464]
  Pecam1 (110304571): platelet endothelial cell adhesion molecule [K06471]
  Itga4 (110289008): integrin alpha-4 [K06483]
  Icam1 (110301325): intercellular adhesion molecule 1 [K06490]
  Thy1 (110302170): thy-1 membrane glycoprotein [K06514]
  Cd99l2 (110286920): CD99 antigen-like protein 2 isoform X2 [K06520]
  Cd99 (110287728): CD99 antigen isoform X1 [K06520]
  Vcam1 (110290917): vascular cell adhesion protein 1 [K06527]
  Cdh5 (110299949): cadherin-5 [K06533]
  Jam2 (110311766): junctional adhesion molecule B [K06735]
  Jam3 (110301490): junctional adhesion molecule C [K06785]
  Esam (110301839): endothelial cell adhesion molecule [K06787]
  Ptpn11 (110294055): tyrosine-protein phosphatase non-receptor type 11 isoform X1 [K07293; EC 3.1.3.48]
  Itk (110304731): tyrosine-protein kinase ITK/TSK isoform X1 [K07363; EC 2.7.10.2]
  Rap1b (110303320): ras-related protein Rap-1b [K07836]
  Rac2 (110310226): ras-related C3 botulinum toxin substrate 2 [K07860]
  Rhoh (110295263): Ras homolog gene family, member H [K07873]
  Ezr (110312486): ezrin [K08007]
  Cyba (110300473): cytochrome b-245 light chain [K08009]
  Ncf2 (110296918): neutrophil cytosol factor 2 [K08010]
  Ncf1 (110294592): neutrophil cytosol factor 1 [K08011]
  Ncf4 (110310795): neutrophil cytosol factor 4 [K08012]
  Sipa1 (110285384): signal-induced proliferation-associated protein 1 [K08013]
  Rapgef3 (110310170): rap guanine nucleotide exchange factor 3 isoform X2 [K08014]
  Rassf5 (110293075): ras association domain-containing protein 5 isoform X1 [K08015]
  Txk (110293833): tyrosine-protein kinase TXK isoform X1 [K08016; EC 2.7.10.2]
  Cxcl12 (110296032): stromal cell-derived factor 1 isoform X2 [K10031]
  Myl2 (110294798): myosin regulatory light chain 2, ventricular/cardiac muscle isoform isoform X1 [K10351]
  Myl7 (110305591): myosin regulatory light chain 2, atrial isoform [K12754]
  Myl9 (110285279): myosin regulatory light polypeptide 9 [K12755]
  Myl10 (110295174): myosin regulatory light chain 10 [K12756]
  110312338: myosin regulatory light chain RLC-A isoform X1 [K12757]
  Myl12b (110312339): myosin regulatory light chain 12B [K12757]
  Myl11 (110297590): myosin regulatory light chain 2, skeletal muscle isoform isoform X1 [K12758]
  Arhgap5 (110306770): rho GTPase-activating protein 5 isoform X1 [K13709]
  Rock2 (110306686): rho-associated protein kinase 2 isoform X2 [K17388; EC 2.7.11.39]
  Prkcb (110297826): protein kinase C beta type isoform X1 [K19662; EC 2.7.11.13]
  Prkcg (110297763): protein kinase C gamma type [K19663; EC 2.7.11.13]
  Cybb (110286646): cytochrome b-245 heavy chain [K21421; EC 1.-.-.-]
